DTDP-L-rhamnose biosynthesis in Chitinophaga silvatica

Class: Carbohydrate biosynthesis. Proteins placed by automatic annotation (unreviewed entries).

Member: dTDP-4-dehydrorhamnose 3,5-epimerase (EC 5.1.3.13). Genes: rfbC (DVR12_15920, A0A3E1Y8E4)
  dTDP-4-dehydro-6-deoxy-alpha-D-glucose = dTDP-4-dehydro-beta-L-rhamnose [RHEA:16969]
Member: dTDP-4-dehydrorhamnose reductase (EC 1.1.1.133). Genes: rfbD (DVR12_15915, A0A3E1Y8A1), DVR12_07585 (A0A3E1YEU0)
  dTDP-beta-L-rhamnose + NADP(+) = dTDP-4-dehydro-beta-L-rhamnose + NADPH + H(+) [RHEA:21796]
